Selenocysteinyl-tRNA(Sec) biosynthesis in Methylorubrum rhodinum

Class: Aminoacyl-tRNA biosynthesis. Proteins placed by automatic annotation (unreviewed entries).

Sub-pathway: L-seryl-tRNA(Sec) from L-serine and tRNA(Sec)
Step 1 of 1: serine--tRNA ligase (EC 6.1.1.11). Genes: serS (HNR00_002610, A0A840ZM88)
  tRNA(Sec) + L-serine + ATP = L-seryl-tRNA(Sec) + AMP + diphosphate + H(+) [RHEA:42580]
  tRNA(Ser) + L-serine + ATP = L-seryl-tRNA(Ser) + AMP + diphosphate + H(+) [RHEA:12292]
